Glycogen biosynthesis in Halpernia frigidisoli

Class: Glycan biosynthesis. Proteins placed by automatic annotation (unreviewed entries).

Member: starch synthase (EC 2.4.1.21). Genes: glgA (SAMN05443292_0981, A0A1I3EBM4)
  [(1->4)-alpha-D-glucosyl](n) + ADP-alpha-D-glucose = [(1->4)-alpha-D-glucosyl](n+1) + ADP + H(+) [RHEA:18189]
Other members. Genes: glgB (SAMN05443292_0982, A0A1I3EBH2)
